Organism: Oryza sativa Japonica Group
Source: MapMan bin assignment (MapMan store resource 541)

Acyl carrier protein (5):
- LOC4334838 (acyl carrier protein 3, chloroplastic)
- LOC4346249 (acyl carrier protein 3, chloroplastic)
- LOC4347723 (acyl carrier protein 2, chloroplastic)
- LOC4350605 (acyl carrier protein 1, chloroplastic)
- LOC4352413 (acyl carrier protein 1, chloroplastic)

Ketoacyl-ACP (ptKAS) activities (5):
LOC4335962, LOC4337178, LOC4340392, LOC4343906, LOC_Os03g28420

Hydroxyacyl-ACP dehydratase (2):
- LOC4338898 (uncharacterized LOC4338898)
- LOC4344973 (uncharacterized LOC4344973)

Ketoacyl-ACP reductase (3):
- LOC4335609 (3-oxoacyl-[acyl-carrier-protein] reductase 4)
- LOC4351870 (3-oxoacyl-[acyl-carrier-protein] reductase 4)
- LOC4329424 (3-oxoacyl-[acyl-carrier-protein] reductase 4)

Enoyl-ACP reductase (2):
LOC4345286 LOC4346596

Elongation of exogenous chains (1):
- LOC4334764 (probable acyl-activating enzyme 16, chloroplastic)

Termination of chains (5):
LOC4340093, LOC4341431, LOC4347505, LOC4351056, LOC_Os02g43090

MapMan bin: Lipid metabolism > fatty acid metabolism > plastidial fatty acid synthase (ptFAS) system
Identifier: 5.1.4
Parent bin: Lipid metabolism > fatty acid metabolism
Child terms with annotated genes: Lipid metabolism > fatty acid metabolism > plastidial fatty acid synthase (ptFAS) system > acyl carrier protein (ptACP) (5); Lipid metabolism > fatty acid metabolism > plastidial fatty acid synthase (ptFAS) system > ketoacyl-ACP synthase (ptKAS) activities (5); Lipid metabolism > fatty acid metabolism > plastidial fatty acid synthase (ptFAS) system > hydroxyacyl-ACP dehydratase (ptHD) (2); Lipid metabolism > fatty acid metabolism > plastidial fatty acid synthase (ptFAS) system > ketoacyl-ACP reductase (KAR) (3); Lipid metabolism > fatty acid metabolism > plastidial fatty acid synthase (ptFAS) system > enoyl-ACP reductase (ER) (2); Lipid metabolism > fatty acid metabolism > plastidial fatty acid synthase (ptFAS) system > elongation of exogenous fatty acid chains (1); Lipid metabolism > fatty acid metabolism > plastidial fatty acid synthase (ptFAS) system > termination of fatty acid chains (5)
